# Glycolysis / Gluconeogenesis - Thomasclavelia ramosa
KEGG pathway erm00010
Organism: Thomasclavelia ramosa (Prokaryotes > Bacteria > other Bacillota > Thomasclavelia)
Derived from the reference map by orthology, which does not show that the pathway is active here.
Class: Metabolism > Carbohydrate metabolism

Glycolysis is the process of converting glucose into pyruvate and generating small amounts of ATP (energy) and NADH (reducing power). It is a central pathway that produces important precursor metabolites: six-carbon compounds of glucose-6P and fructose-6P and three-carbon compounds of glycerone-P, glyceraldehyde-3P, glycerate-3P, phosphoenolpyruvate, and pyruvate. Acetyl-CoA, another important precursor metabolite, is produced by oxidative decarboxylation of pyruvate. When the enzyme genes of this pathway are examined in completely sequenced genomes, the reaction steps of three-carbon compounds from glycerone-P to pyruvate form a conserved core module, which is found in almost all organisms and which sometimes contains operon structures in bacterial genomes. Gluconeogenesis is a synthesis pathway of glucose from noncarbohydrate precursors. It is essentially a reversal of glycolysis with minor variations of alternative paths.

Glycolysis (Embden-Meyerhof pathway), glucose => pyruvate (module M00001, complete in this genome):
1. alpha-D-Glucose => alpha-D-Glucose 6-phosphate. ATP + alpha-D-Glucose <=> ADP + alpha-D-Glucose 6-phosphate (R01786, EC 2.7.1.2). Catalysed by glucokinase: EYR00_06775, EYR00_05095.
2. alpha-D-Glucose 6-phosphate <=> D-Fructose 6-phosphate (R13199, EC 5.3.1.9). Catalysed by glucose-6-phosphate isomerase: EYR00_06560.
3. D-Fructose 6-phosphate => D-Fructose 1,6-bisphosphate. ATP + D-Fructose 6-phosphate <=> ADP + D-Fructose 1,6-bisphosphate (R00756, EC 2.7.1.11). Catalysed by 6-phosphofructokinase 1: pfkA (EYR00_04525), pfkA (EYR00_04940); ATP-dependent phosphofructokinase / diphosphate-dependent phosphofructokinase: EYR00_14825, EYR00_15025, EYR00_05475, EYR00_06900.
4. D-Fructose 1,6-bisphosphate <=> Glycerone phosphate + D-Glyceraldehyde 3-phosphate (R01068, EC 4.1.2.13). Catalysed by fructose-bisphosphate aldolase, class I: EYR00_04435; fructose-bisphosphate aldolase, class II: fba (EYR00_01705).
5. Glycerone phosphate <=> D-Glyceraldehyde 3-phosphate. D-Glyceraldehyde 3-phosphate <=> Glycerone phosphate (R01015, EC 5.3.1.1). Catalysed by triosephosphate isomerase (TIM): EYR00_14120.
6. D-Glyceraldehyde 3-phosphate <=> 3-Phospho-D-glyceroyl phosphate. D-Glyceraldehyde 3-phosphate + Orthophosphate + NAD+ <=> 3-Phospho-D-glyceroyl phosphate + NADH + H+ (R01061, EC 1.2.1.12). Catalysed by glyceraldehyde 3-phosphate dehydrogenase (phosphorylating): gap (EYR00_02360).
7. 3-Phospho-D-glyceroyl phosphate <=> 3-Phospho-D-glycerate. ATP + 3-Phospho-D-glycerate <=> ADP + 3-Phospho-D-glyceroyl phosphate (R01512, EC 2.7.2.3). Catalysed by phosphoglycerate kinase: EYR00_14125.
8. 3-Phospho-D-glycerate <=> 2-Phospho-D-glycerate. 2-Phospho-D-glycerate <=> 3-Phospho-D-glycerate (R01518, EC 5.4.2.11, 5.4.2.12). Catalysed by 2,3-bisphosphoglycerate-dependent phosphoglycerate mutase: EYR00_05780; 2,3-bisphosphoglycerate-independent phosphoglycerate mutase: EYR00_04505.
9. 2-Phospho-D-glycerate <=> Phosphoenolpyruvate. 2-Phospho-D-glycerate <=> Phosphoenolpyruvate + H2O (R00658, EC 4.2.1.11). Catalysed by enolase 1/2/3: EYR00_07025, EYR00_08445.
10. Phosphoenolpyruvate => Pyruvate. ATP + Pyruvate <=> ADP + Phosphoenolpyruvate (R00200, EC 2.7.1.40). Catalysed by pyruvate kinase: pyk (EYR00_04945), pyk (EYR00_05125).

Further reactions:
Pyruvate <=> Acetyl-CoA. 2 Reduced ferredoxin + Acetyl-CoA + CO2 + 2 H+ <=> 2 Oxidized ferredoxin + Pyruvate + CoA (R01196, EC 1.2.7.1). Catalysed by pyruvate ferredoxin oxidoreductase alpha subunit: EYR00_11750; pyruvate ferredoxin oxidoreductase gamma subunit: EYR00_11755; pyruvate-ferredoxin/flavodoxin oxidoreductase: nifJ (EYR00_06400).
alpha-D-Glucose <=> beta-D-Glucose (R01602, EC 5.1.3.3). Catalysed by aldose 1-epimerase: EYR00_05085.
beta-D-Glucose => beta-D-Glucose 6-phosphate. ATP + beta-D-Glucose <=> ADP + beta-D-Glucose 6-phosphate (R01600, EC 2.7.1.2). Catalysed by glucokinase: EYR00_06775, EYR00_05095.
alpha-D-Glucose 6-phosphate <=> beta-D-Glucose 6-phosphate (R02739, EC 5.3.1.9). Catalysed by glucose-6-phosphate isomerase: EYR00_06560.
alpha-D-Glucose 6-phosphate <=> beta-D-Fructose 6-phosphate (R02740, EC 5.3.1.9). Catalysed by glucose-6-phosphate isomerase: EYR00_06560.
D-Fructose 6-phosphate <=> D-Fructose 1,6-bisphosphate. Diphosphate + D-Fructose 6-phosphate <=> Orthophosphate + D-Fructose 1,6-bisphosphate (R00764, EC 2.7.1.90). Catalysed by ATP-dependent phosphofructokinase / diphosphate-dependent phosphofructokinase: EYR00_14825, EYR00_15025, EYR00_05475, EYR00_06900.
Pyruvate <=> Phosphoenolpyruvate. ATP + Pyruvate + Orthophosphate <=> AMP + Phosphoenolpyruvate + Diphosphate (R00206, EC 2.7.9.1). Catalysed by pyruvate, orthophosphate dikinase: EYR00_06370.
(S)-Lactate <=> Pyruvate. (S)-Lactate + NAD+ <=> Pyruvate + NADH + H+ (R00703, EC 1.1.1.27). Catalysed by L-lactate dehydrogenase: EYR00_00680.
Ethanol <=> Acetaldehyde. Ethanol + NAD+ <=> Acetaldehyde + NADH + H+ (R00754, EC 1.1.1.1). Catalysed by acetaldehyde dehydrogenase / alcohol dehydrogenase: adhE (EYR00_13315).
D-Glucose 1-phosphate <=> alpha-D-Glucose 6-phosphate (R00959, EC 5.4.2.2). Catalysed by phosphoglucomutase: EYR00_10860.
D-Glucose => alpha-D-Glucose 6-phosphate. Protein N(pi)-phospho-L-histidine + D-Glucose <=> Protein histidine + alpha-D-Glucose 6-phosphate (R02738, EC 2.7.1.199). Catalysed by sugar PTS system EIIA component: EYR00_11580, EYR00_12410, EYR00_12705, EYR00_14665, EYR00_15470, EYR00_02685, EYR00_03920, EYR00_05150; maltose/glucose PTS system EIICB component: EYR00_15485; glucose PTS system EIICBA or EIICB component: EYR00_00740.
Salicin => Salicin 6-phosphate. Protein N(pi)-phospho-L-histidine + Salicin <=> Protein histidine + Salicin 6-phosphate (R04394, EC 2.7.1.-). Catalysed by sugar PTS system EIIA component: EYR00_11580, EYR00_12410, EYR00_12705, EYR00_14665, EYR00_15470, EYR00_02685, EYR00_03920, EYR00_05150.
Salicin 6-phosphate => beta-D-Glucose 6-phosphate. Salicin 6-phosphate + H2O <=> Salicyl alcohol + beta-D-Glucose 6-phosphate (R05134, EC 3.2.1.86). Catalysed by 6-phospho-beta-glucosidase: EYR00_11855, EYR00_12585, EYR00_01990, EYR00_08665; 6-phospho-beta-glucosidase: EYR00_11080, EYR00_11150, EYR00_11175, EYR00_12035, EYR00_12635, EYR00_12690, EYR00_12805, EYR00_13655, EYR00_13765, EYR00_14340, EYR00_14365, EYR00_14400, ascB (EYR00_14425), EYR00_14430, EYR00_14645, EYR00_14670, ascB (EYR00_15030), EYR00_00545, EYR00_00730, EYR00_01330, EYR00_01400, EYR00_01420, ascB (EYR00_01495), EYR00_01930, EYR00_02670, ascB (EYR00_02770), EYR00_03250, EYR00_03530, EYR00_04395, EYR00_04645, EYR00_05700, EYR00_06920, EYR00_07500, EYR00_08475, EYR00_08530, EYR00_08615, EYR00_08630, EYR00_09360, EYR00_10095, EYR00_10105.
Arbutin => Arbutin 6-phosphate. Protein N(pi)-phospho-L-histidine + Arbutin <=> Protein histidine + Arbutin 6-phosphate (R05132, EC 2.7.1.-). Catalysed by sugar PTS system EIIA component: EYR00_11580, EYR00_12410, EYR00_12705, EYR00_14665, EYR00_15470, EYR00_02685, EYR00_03920, EYR00_05150.
Arbutin 6-phosphate => beta-D-Glucose 6-phosphate. Arbutin 6-phosphate + H2O <=> Hydroquinone + beta-D-Glucose 6-phosphate (R05133, EC 3.2.1.86). Catalysed by 6-phospho-beta-glucosidase: EYR00_11855, EYR00_12585, EYR00_01990, EYR00_08665; 6-phospho-beta-glucosidase: EYR00_11080, EYR00_11150, EYR00_11175, EYR00_12035, EYR00_12635, EYR00_12690, EYR00_12805, EYR00_13655, EYR00_13765, EYR00_14340, EYR00_14365, EYR00_14400, ascB, EYR00_14430, EYR00_14645, EYR00_14670, EYR00_00545, EYR00_00730, EYR00_01330, EYR00_01400, EYR00_01420, EYR00_01930, EYR00_02670, EYR00_03250, EYR00_03530, EYR00_04395, EYR00_04645, EYR00_05700, EYR00_06920, EYR00_07500, EYR00_08475, EYR00_08530, EYR00_08615, EYR00_08630, EYR00_09360, EYR00_10095, EYR00_10105.

Compounds on the reference map, across all species:
Pyruvate; Acetyl-CoA; D-Glucose; Acetate; Oxaloacetate; Thiamin diphosphate; Phosphoenolpyruvate; Acetaldehyde; D-Fructose 6-phosphate; D-Glucose 1-phosphate; Glycerone phosphate; D-Glyceraldehyde 3-phosphate; (S)-Lactate; 3-Phospho-D-glycerate; beta-D-Glucose; 3-Phospho-D-glyceroyl phosphate; alpha-D-Glucose; D-Fructose 1,6-bisphosphate; Ethanol; 2-Phospho-D-glycerate; alpha-D-Glucose 6-phosphate; 2,3-Bisphospho-D-glycerate; beta-D-Glucose 6-phosphate; Salicin; 2-(alpha-Hydroxyethyl)thiamine diphosphate; Arbutin; Arbutin 6-phosphate; Salicin 6-phosphate; Enzyme N6-(lipoyl)lysine; Enzyme N6-(dihydrolipoyl)lysine; [Dihydrolipoyllysine-residue acetyltransferase] S-acetyldihydrolipoyllysine

Modules complete in this genome:
Glycolysis, core module involving three-carbon compounds (M00002)
Glycolysis (Embden-Meyerhof pathway), glucose => pyruvate (M00001)
Pyruvate oxidation, pyruvate => acetyl-CoA (M00307)

Related pathways:
Citrate cycle (TCA cycle); Pentose phosphate pathway; Starch and sucrose metabolism; Pyruvate metabolism; Propanoate metabolism; Carbon fixation by Calvin cycle
